# Protein biosynthesis > ribosome biogenesis > rRNA biosynthesis > post-transcriptional rRNA modification > methylation > rRNA adenosine dimethylase (DIM1A)

Organism: Gossypium hirsutum
Source: MapMan bin assignment (PLAZA 5.0)

Genes assigned to this bin (2):
- Gohir.A07G128300
- Gohir.D07G132600

Identifier: 17.1.1.2.1.1
Parent bin: Protein biosynthesis > ribosome biogenesis > rRNA biosynthesis > post-transcriptional rRNA modification > methylation
